MapMan bin: Solute transport > carrier-mediated transport > BART superfamily
Species: Zea mays
Database: MapMan bin assignment (PLAZA 5.0)
Identifier: 24.2.5
Parent bin: Solute transport > carrier-mediated transport
Child terms with annotated genes: Solute transport > carrier-mediated transport > BART superfamily > BASS family (5); Solute transport > carrier-mediated transport > BART superfamily > AEC family (21)

Solute transport > carrier-mediated transport > BART superfamily > BASS family (5):
- LOC100194346 (probable sodium/metabolite cotransporter BASS4, chloroplastic)
- LOC100285991 (bile acid sodium symporter/ transporter)
- LOC100303815 (bile acid sodium symporter)
- LOC103630751 (probable sodium/metabolite cotransporter BASS4, chloroplastic)
- LOC103643358 (Bile Acid Sodium Symporter1)

Solute transport > carrier-mediated transport > BART superfamily > AEC family (21):
LOC100191787, LOC100273056, LOC100281451, LOC100281987, LOC100285745, LOC100381964, LOC100383548, LOC103627718, LOC103632939, LOC103637824, LOC103638021, LOC103649399, LOC103651075, LOC103654258, LOC109942375, Zm00001eb036380, Zm00001eb110990, Zm00001eb126590, Zm00001eb312840, Zm00001eb418080, Zm00001eb422020
